MapMan bin: Solute transport > channels > fluoride anion export channel (FEX)
Species: Arabidopsis thaliana
Database: MapMan bin assignment (PLAZA 5.0)
Identifier: 24.3.16
Parent bin: Solute transport > channels

Genes assigned to this bin (1):
- AT2G41705 (camphor resistance CrcB family protein)
